L-valine biosynthesis in Jeotgalibaca porci

Class: Amino-acid biosynthesis. Proteins placed by automatic annotation (unreviewed entries).

Sub-pathway: L-valine from pyruvate
Step 4 of 4: branched-chain-amino-acid transaminase (EC 2.6.1.42). Genes: G7058_01655 (A0A6G7WF83)
  L-valine + 2-oxoglutarate = 3-methyl-2-oxobutanoate + L-glutamate [RHEA:24813]
  L-leucine + 2-oxoglutarate = 4-methyl-2-oxopentanoate + L-glutamate [RHEA:18321]
  L-isoleucine + 2-oxoglutarate = (S)-3-methyl-2-oxopentanoate + L-glutamate [RHEA:24801]
